Organism: Terasakiella magnetica. Proteins placed by automatic annotation (unreviewed entries).

Sub-pathway: (R)-pantoate from 3-methyl-2-oxobutanoate
Step 1 of 2: 3-methyl-2-oxobutanoate hydroxymethyltransferase (EC 2.1.2.11). Genes: panB (MTBPR1_20316, A0A1C3RGU0)
  (6R)-5,10-methylene-5,6,7,8-tetrahydrofolate + 3-methyl-2-oxobutanoate + H2O = 2-dehydropantoate + (6S)-5,6,7,8-tetrahydrofolate [RHEA:11824]

Sub-pathway: beta-alanine from L-aspartate
Step 1 of 1: aspartate 1-decarboxylase (EC 4.1.1.11). Genes: panD (MTBPR1_130065, A0A1C3RF24)
  L-aspartate + H(+) = beta-alanine + CO2 [RHEA:19497]

Sub-pathway: (R)-pantothenate from (R)-pantoate and beta-alanine
Step 1 of 1: pantoate--beta-alanine ligase (AMP-forming) (EC 6.3.2.1). Genes: panC (MTBPR1_20317, A0A1C3RGT4)
  (R)-pantoate + beta-alanine + ATP = (R)-pantothenate + AMP + diphosphate + H(+) [RHEA:10912]

Pathway: (R)-pantothenate biosynthesis (cofactor biosynthesis) in Terasakiella magnetica.
